# Protein homeostasis > ubiquitin-proteasome system > ubiquitin-fold protein conjugation > Cullin-based ubiquitylation complexes > CUL4-DDB1 E3 ubiquitin ligase complexes > COP10-DET1 module > E2 conjugating enzyme variant component COP10

Organism: Tripterygium wilfordii
Source: MapMan bin assignment (PLAZA 5.0)

Genes assigned to this bin (1):
- TWI60G0978

Identifier: 19.2.2.8.3.3.1
Parent bin: Protein homeostasis > ubiquitin-proteasome system > ubiquitin-fold protein conjugation > Cullin-based ubiquitylation complexes > CUL4-DDB1 E3 ubiquitin ligase complexes > COP10-DET1 module
